Organism: Deinococcus phoenicis. Proteins placed by automatic annotation (unreviewed entries).

Sub-pathway: L-kynurenine from L-tryptophan
Step 1 of 2: tryptophan 2,3-dioxygenase (EC 1.13.11.11). Genes: kynA (DEIPH_ctg011orf0227, A0A016QTM4)
  L-tryptophan + O2 = N-formyl-L-kynurenine [RHEA:24536]
Step 2 of 2: arylformamidase (EC 3.5.1.9). Genes: kynB (DEIPH_ctg025orf0024, A0A016QQC8)
  N-formyl-L-kynurenine + H2O = L-kynurenine + formate + H(+) [RHEA:13009]

Pathway: L-tryptophan degradation via kynurenine pathway (amino-acid degradation) in Deinococcus phoenicis.
